CTP biosynthesis via de novo pathway in Chaetorhynchus papuensis

Class: Pyrimidine metabolism. Proteins placed by automatic annotation (unreviewed entries).

Sub-pathway: CTP from UDP
Step 2 of 2: CTP synthase (glutamine hydrolyzing) (EC 6.3.4.2). Genes: Ctps2 (CHAPAP_R07107, A0A7K8IVJ9), Ctps1 (CHAPAP_R08818, A0A7K8JAK9)
  UTP + L-glutamine + ATP + H2O = CTP + L-glutamate + ADP + phosphate + 2 H(+) [RHEA:26426]
